Organism: Arabidopsis thaliana
Source: MapMan bin assignment (PLAZA 5.0)

Genes assigned to this bin (1):
- FAC1 (AMP deaminase, putative / myoadenylate deaminase)

MapMan bin: Nucleotide metabolism > purines > GMP biosynthesis > AMP deaminase activities > membrane-associated AMP deaminase (FAC1)
Identifier: 6.1.2.1.1
Parent bin: Nucleotide metabolism > purines > GMP biosynthesis > AMP deaminase activities
